A KEGG organism pathway
Organism: Scyliorhinus canicula (smaller spotted catshark) (Eukaryotes > Animals > other Vertebrates > Cartilaginous fishes)
Genes are placed on KEGG's reference pathway by orthology. The organism may not use every step.

Genes:
pikfyve (119961192): 1-phosphatidylinositol-3-phosphate 5-kinase [K00921; EC 2.7.1.150]
lipf (119979330): lysosomal acid lipase/cholesteryl ester hydrolase [K01052; EC 3.1.1.13]
119967572: palmitoyl-protein thioesterase [K01074; EC 3.1.2.22]
ppt1 (119967578): palmitoyl-protein thioesterase [K01074; EC 3.1.2.22]
nagpa (119972386): N-acetylglucosamine-1-phosphodiester alpha-N-acetylglucosaminidase [K01125; EC 3.1.4.45]
galns (119972008): N-acetylgalactosamine-6-sulfatase [K01132; EC 3.1.6.4]
arsa (119973481): arylsulfatase A [K01134; EC 3.1.6.8]
arsb (119970630): arylsulfatase B [K01135; EC 3.1.6.12]
ids (119952067): iduronate 2-sulfatase [K01136; EC 3.1.6.13]
119954854: N-acetylglucosamine-6-sulfatase [K01137; EC 3.1.6.14]
gnsb (119957406): N-acetylglucosamine-6-sulfatase [K01137; EC 3.1.6.14]
119957133: deoxyribonuclease II [K01158; EC 3.1.22.1]
dnase2b (119964339): deoxyribonuclease II [K01158; EC 3.1.22.1]
neu1 (119976298): sialidase-1 [K01186; EC 3.2.1.18]
gla (119951959): alpha-galactosidase [K01189; EC 3.2.1.22]
manba (119963569): beta-mannosidase [K01192; EC 3.2.1.25]
gusb (119974829): beta-glucuronidase [K01195; EC 3.2.1.31]
hyal6 (119955187): hyaluronoglucosaminidase 6 [K01197; EC 3.2.1.35]
119973700: hyaluronidase-2-like [K01197; EC 3.2.1.35]
119973869: hyaluronidase-like [K01197; EC 3.2.1.35]
119973870: hyaluronidase-1-like [K01197; EC 3.2.1.35]
gba1 (119958648): glucosylceramidase [K01201; EC 3.2.1.45]
119951556: galactosylceramidase [K01202; EC 3.2.1.46]
naga (119956309): alpha-N-acetylgalactosaminidase [K01204; EC 3.2.1.49]
119978577: alpha-N-acetylgalactosaminidase [K01204; EC 3.2.1.49]
psmc3ip (119953882): (RefSeq) homologous-pairing protein 2 homolog isoform X1 [K01205; EC 3.2.1.50]
119967766: tissue alpha-L-fucosidase-like isoform X1 [K01206; EC 3.2.1.51]
119967771: tissue alpha-L-fucosidase-like [K01206; EC 3.2.1.51]
fuca2 (119976572): (RefSeq) plasma alpha-L-fucosidase [K01206; EC 3.2.1.51]
idua (119963335): L-iduronidase [K01217; EC 3.2.1.76]
ctsc (119977383): (RefSeq) dipeptidyl peptidase 1 [K01275; EC 3.4.14.1]
tpp1 (119952724): (RefSeq) tripeptidyl-peptidase 1 [K01279; EC 3.4.14.9]
119976918: cathepsin B [K01363; EC 3.4.22.1]
119953397: procathepsin L-like isoform X1 [K01365; EC 3.4.22.15]
119953606: procathepsin L-like [K01365; EC 3.4.22.15]
ctsh (119974645): cathepsin H [K01366; EC 3.4.22.16]
119953438: cathepsin S [K01368; EC 3.4.22.27]
lgmn (119951825): legumain [K01369; EC 3.4.22.34]
119956352: cathepsin D-like [K01379; EC 3.4.23.5]
119971749: cathepsin D-like [K01379; EC 3.4.23.5]
119977992: cathepsin E-A-like [K01382; EC 3.4.23.34]
aga (119970030): N4-(beta-N-acetylglucosaminyl)-L-asparaginase [K01444; EC 3.5.1.26]
119970700: N4-(beta-N-acetylglucosaminyl)-L-asparaginase [K01444; EC 3.5.1.26]
sgsh (119953131): N-sulfoglucosamine sulfohydrolase [K01565; EC 3.10.1.1]
atp6v1h (119972517): V-type H+-transporting ATPase subunit H [K02144]
119967979: V-type H+-transporting ATPase subunit A [K02145; EC 7.1.2.2]
atp6v1ab (119977863): V-type H+-transporting ATPase subunit A [K02145; EC 7.1.2.2]
atp6v0d1 (119971374): V-type H+-transporting ATPase subunit d [K02146]
119978453: V-type H+-transporting ATPase subunit d [K02146]
atp6v1b2a (119950884): (RefSeq) V-type proton ATPase subunit B, kidney isoform [K02147]
119957324: V-type proton ATPase subunit B, brain isoform-like isoform X2 [K02147]
119963812: V-type proton ATPase subunit B, brain isoform isoform X1 [K02147]
119967561: V-type H+-transporting ATPase subunit C [K02148]
atp6v1c1a (119972778): V-type H+-transporting ATPase subunit C [K02148]
atp6v1d (119957446): V-type H+-transporting ATPase subunit D [K02149]
119955254: V-type H+-transporting ATPase subunit E [K02150]
atp6v1f (119973465): V-type H+-transporting ATPase subunit F [K02151]
119955523: V-type H+-transporting ATPase subunit G [K02152]
119964818: V-type H+-transporting ATPase subunit G [K02152]
atp6v1g1 (119976303): V-type H+-transporting ATPase subunit G [K02152]
119965463: V-type proton ATPase subunit e 2-like [K02153]
119954424: V-type proton ATPase 116 kDa subunit a1 isoform X1 [K02154]
119955113: V-type proton ATPase 116 kDa subunit a-like [K02154]
119966356: V-type proton ATPase 116 kDa subunit a1-like isoform X1 [K02154]
119977136: V-type proton ATPase 116 kDa subunit a2 [K02154]
atp6v0cb (119978298): V-type H+-transporting ATPase 16kDa proteolipid subunit [K02155]
atp6v0b (119964518): V-type H+-transporting ATPase 21kDa proteolipid subunit [K03661]
119955207: V-type H+-transporting ATPase S1 subunit [K03662]
atp6ap1a (119955906): V-type H+-transporting ATPase S1 subunit [K03662]
119955802: ragulator complex protein LAMTOR3 [K04370]
lamtor3 (119963532): ragulator complex protein LAMTOR3 [K04370]
119963575: clathrin light chain A-like isoform X1 [K04644]
119965194: clathrin light chain A-like isoform X1 [K04644]
119973607: clathrin light chain A-like [K04644]
119973016: clathrin heavy chain 1-like isoform X1 [K04646]
119975106: clathrin heavy chain 1 isoform X1 [K04646]
119957138: mucolipin 1 [K04992]
119964112: mucolipin 2 [K04993]
clcn7 (119978111): chloride channel 7 [K05016]
tlr3 (119970658): toll-like receptor 3 [K05401]
119969192: toll-like receptor 7 [K05404]
tlr9 (119973831): toll-like receptor 7 [K05404]
abca5 (119952824): ATP-binding cassette, subfamily A (ABC1), member 5 [K05648]
pla2g15 (119971406): lysophospholipase III [K06129; EC 3.1.1.5]
cd63 (119958165): (RefSeq) CD63 antigen [K06497]
119962444: CD63 antigen-like isoform X1 [K06497]
119951658: lysosome-associated membrane glycoprotein 2-like isoform X1 [K06528]
119969305: lysosome-associated membrane glycoprotein 1-like [K06528]
cd164 (119967108): CD164 antigen [K06546]
igf2r (119969564): (RefSeq) cation-independent mannose-6-phosphate receptor isoform X1 [K06564]
mtor (119979507): (RefSeq) serine/threonine-protein kinase mTOR isoform X1 [K07203; EC 2.7.11.1]
rptor (119953723): regulatory associated protein of mTOR [K07204]
119955862: ras-related protein rab7-like [K07897; EC 3.6.5.2]
rab7a (119973729): (RefSeq) ras-related protein Rab-7a [K07897; EC 3.6.5.2]
119954644: ADP-ribosylation factor-like protein 8B-A isoform X1 [K07955]
gnptab (119954694): UDP-N-acetylglucosamine-lysosomal-enzyme [K08239; EC 2.7.8.17]
mlst8 (119978782): target of rapamycin complex subunit LST8 [K08266]
bloc1s4 (119965965): biogenesis of lysosome-related organelles complex 1 subunit 4 [K08366]
stx17 (119966257): syntaxin 17 [K08491]
119957498: vesicle-associated membrane protein 8-like [K08512]
vamp7 (119951336): (RefSeq) vesicle-associated membrane protein 7 [K08515]
ctsz (119969389): cathepsin X [K08568; EC 3.4.18.1]
gnptg (119978011): N-acetylglucosamine-1-phosphate transferase, gamma subunit [K10087]
119969193: toll-like receptor 8 [K10170]
119956214: heparan-alpha-glucosaminide N-acetyltransferase [K10532; EC 2.3.1.78]
hgsnat (119963474): heparan-alpha-glucosaminide N-acetyltransferase [K10532; EC 2.3.1.78]
telo2 (119978515): telomere length regulation protein [K11137]
ap2a1 (119956426): (RefSeq) AP-2 complex subunit alpha-2 isoform X1 [K11824]
119971578: AP-2 complex subunit alpha-2-like isoform X1 [K11824]
ap2b1 (119974647): AP-2 complex subunit beta-1 [K11825]
119976617: AP-2 complex subunit mu-1 [K11826]
ap2s1 (119957710): AP-2 complex subunit sigma-1 [K11827]
slc17a5 (119967668): MFS transporter, ACS family, solute carrier family 17 (sodium-dependent inorganic phosphate cotransporter), member 5 [K12301]
entpd4 (119957401): ectonucleoside triphosphate diphosphohydrolase 4 [K12305; EC 3.6.1.6]
mfsd8 (119963377): MFS transporter, DHA1 family, ceroid-lipofuscinosis neuronal protein 7 [K12307]
119976025: MFS transporter, DHA1 family, ceroid-lipofuscinosis neuronal protein 7 [K12307]
glb1 (119965826): (RefSeq) beta-galactosidase [K12309; EC 3.2.1.23]
119964128: di-N-acetylchitobiase-like [K12310; EC 3.2.1.-]
119964332: di-N-acetylchitobiase-like [K12310; EC 3.2.1.-]
119964333: di-N-acetylchitobiase-like isoform X1 [K12310; EC 3.2.1.-]
119964334: di-N-acetylchitobiase-like [K12310; EC 3.2.1.-]
man2b1 (119957226): lysosomal alpha-mannosidase [K12311; EC 3.2.1.24]
gaa (119953199): (RefSeq) lysosomal alpha-glucosidase isoform X1 [K12316; EC 3.2.1.20]
gaa2 (119978373): (RefSeq) lysosomal alpha-glucosidase [K12316; EC 3.2.1.20]
119962230: natural resistance-associated macrophage protein 1 [K12347]
asah1b (119962870): (RefSeq) acid ceramidase [K12348; EC 3.5.1.23]
smpd1 (119977766): sphingomyelin phosphodiesterase [K12350; EC 3.1.4.12]
119974537: ceroid-lipofuscinosis neuronal protein 6 [K12359]
cln8 (119967629): ceroid-lipofuscinosis neuronal protein 8 [K12360]
hexb (119970596): hexosaminidase [K12373; EC 3.2.1.52]
psap (119956248): (RefSeq) prosaposin [K12382]
119957432: prosaposin-like [K12382]
119955625: ganglioside GM2 activator-like [K12383]
119964194: ganglioside GM2 activator-like [K12383]
119965394: ganglioside GM2 activator-like [K12383]
ctns (119953176): (RefSeq) cystinosin isoform X1 [K12386]
119953428: cystinosin-like isoform X1 [K12386]
119965333: lysosomal-associated transmembrane protein [K12387]
laptm4a (119967505): lysosomal-associated transmembrane protein [K12387]
laptm4b (119972222): lysosomal-associated transmembrane protein [K12387]
cln3 (119955239): battenin [K12389]
cln5 (119977624): ceroid-lipofuscinosis neuronal protein 5 [K12390]
119969405: AP-1 complex subunit gamma-1 [K12391]
ap1g1 (119971251): AP-1 complex subunit gamma-1 [K12391]
ap1b1 (119956056): AP-1 complex subunit beta-1 [K12392]
ap1s1 (119958351): AP-1 complex subunit sigma 1/2 [K12394]
119969331: AP-1 complex subunit sigma 1/2 [K12394]
ap1s3a (119975411): AP-1 complex subunit sigma-3 [K12395]
ap3d1 (119953704): AP-3 complex subunit delta [K12396]
ap3b2 (119956816): AP-3 complex subunit beta [K12397]
ap3b1a (119970627): AP-3 complex subunit beta [K12397]
ap3s1 (119970441): AP-3 complex subunit sigma [K12399]
ap4e1 (119974427): AP-4 complex subunit epsilon-1 [K12400]
ap4b1 (119978417): AP-4 complex subunit beta-1 [K12401]
ap4s1 (119955366): AP-4 complex subunit sigma-1 [K12403]
gga3b (119953237): ADP-ribosylation factor-binding protein GGA [K12404]
gga1 (119956347): ADP-ribosylation factor-binding protein GGA [K12404]
119978212: ADP-ribosylation factor-binding protein GGA [K12404]
119969133: lysosomal protective protein-like [K13289; EC 3.4.16.5]
119971512: lysosomal protective protein-like [K13289; EC 3.4.16.5]
119971513: lysosomal protective protein-like [K13289; EC 3.4.16.5]
119971514: lysosomal protective protein-like [K13289; EC 3.4.16.5]
119971515: lysosomal protective protein-like [K13289; EC 3.4.16.5]
tpcn2 (119971986): two pore calcium channel protein 2 [K14077]
slc36a1 (119965391): solute carrier family 36 (proton-coupled amino acid transporter) [K14209]
119977591: solute carrier family 36 (proton-coupled amino acid transporter) [K14209]
119964426: tartrate-resistant acid phosphatase type 5 isoform X1 [K14379; EC 3.1.3.2]
119971560: prostatic acid phosphatase-like [K14410; EC 3.1.3.2]
119971561: lysosomal acid phosphatase-like [K14410; EC 3.1.3.2]
slc15a4 (119962272): solute carrier family 15 (peptide/histidine transporter), member 3/4 [K14638]
119967875: solute carrier family 15 (peptide/histidine transporter), member 3/4 [K14638]
slc38a9 (119962815): solute carrier family 38 (sodium-coupled neutral amino acid transporter), member 9 [K14995]
119956136: solute carrier family 29 (equilibrative nucleoside transporter), member 1/2/3 [K15014]
akt1s1 (119956318): proline-rich AKT1 substrate 1 [K16184]
rraga (119952426): Ras-related GTP-binding protein A/B [K16185]
119967184: Ras-related GTP-binding protein C/D [K16186]
rragca (119967835): Ras-related GTP-binding protein C/D [K16186]
bloc1s2 (119956101): biogenesis of lysosome-related organelles complex 1 subunit 2 [K16750]
tpcn1 (119962659): two pore calcium channel protein 1 [K16896]
119954088: vacuolar protein sorting-associated protein 26A/B [K18466]
vps26a (119979543): vacuolar protein sorting-associated protein 26A/B [K18466]
vps29 (119961622): vacuolar protein sorting-associated protein 29 [K18467]
vps35 (119971283): vacuolar protein sorting-associated protein 35 [K18468]
ap5b1 (119979406): AP-5 complex subunit beta-1 [K19022]
ap5z1 (119978482): AP-5 complex subunit zeta-1 [K19025]
spg11 (119974426): spatacsin [K19026]
zfyve26 (119957479): zinc finger FYVE domain-containing protein 26 [K19027]
119978721: lipopolysaccharide-induced tumor necrosis factor-alpha factor [K19363]
vps13c (119956880): vacuolar protein sorting-associated protein 13A/C [K19525]
vps13a (119969904): vacuolar protein sorting-associated protein 13A/C [K19525]
osbpl2b (119969632): oxysterol-binding protein-related protein 1/2 [K20174]
osbpl1a (119972207): oxysterol-binding protein-related protein 1/2 [K20174]
vps11 (119954192): vacuolar protein sorting-associated protein 11 [K20179]
vps16 (119961759): vacuolar protein sorting-associated protein 16 [K20180]
vps18 (119955841): vacuolar protein sorting-associated protein 18 [K20181]
vps33a (119962060): vacuolar protein sorting-associated protein 33A [K20182]
vps39 (119956129): Vam6/Vps39-like protein vacuolar protein sorting-associated protein 39 [K20183]
vps41 (119972725): vacuolar protein sorting-associated protein 41 [K20184]
bloc1s1 (119958194): biogenesis of lysosome-related organelles complex 1 subunit 1 [K20185]
dtnbp1a (119965976): dysbindin [K20189]
lamtor1 (119977308): ragulator complex protein LAMTOR1 [K20397]
lamtor4 (119958434): ragulator complex protein LAMTOR4 [K20399]
119969538: DEP domain-containing mTOR-interacting protein [K20402]
deptor (119972686): DEP domain-containing mTOR-interacting protein [K20402]
tti1 (119969442): TELO2-interacting protein 1 [K20403]
119961177: oxysterol-binding protein 1 [K20456]
119953862: oxysterol-binding protein-related protein 3/6/7 [K20463]
osbpl6 (119961862): oxysterol-binding protein-related protein 3/6/7 [K20463]
osbpl3b (119966053): oxysterol-binding protein-related protein 3/6/7 [K20463]
kxd1 (119952906): KxDL motif-containing protein 1 [K20818]
borcs5 (119954667): BLOC-1 related complex subunit 5 [K20819]
borcs6 (119973131): BLOC-1 related complex subunit 6 [K20820]
borcs7 (119979643): BLOC-1 related complex subunit 7 [K20821]
borcs8 (119953000): BLOC-1 related complex subunit 8 [K20822]
slc11a2 (119958115): natural resistance-associated macrophage protein 2 [K21398]
119958197: natural resistance-associated macrophage protein 2 [K21398]
fig4a (119967105): phosphatidylinositol 3,5-bisphosphate 5-phosphatase [K22913; EC 3.1.3.-]
plekhm1 (119954051): pleckstrin homology domain-containing family M member 1 [K23282]
ostm1 (119967116): osteopetrosis-associated transmembrane protein 1 (chloride channel 7 beta subunit) [K23863]
dmxl1 (119970433): rabconnectin-3a [K24155]
dmxl2 (119974540): rabconnectin-3a [K24155]
rogdi (119978353): protein rogdi [K24628]
wdr7 (119962662): rabconnectin-3b [K24738]
119967347: nuclear receptor coactivator 7 [K25442]

This pathway is Lysosome - Scyliorhinus canicula (smaller spotted catshark).
KEGG pathway scau04142
Class: Cellular Processes > Transport and catabolism

Lysosomes are membrane-delimited organelles in animal cells serving as the cell's main digestive compartment to which all sorts of macromolecules are delivered for degradation. They contain more than 40 hydrolases in an acidic environment (pH of about 5). After synthesis in the ER, lysosomal enzymes are decorated with mannose-6-phosphate residues, which are recognized by mannose-6-phosphate receptors in the trans-Golgi network. They are packaged into clathrin-coated vesicles and are transported to late endosomes. Substances for digestion are acquired by the lysosomes via a series of processes including endocytosis, phagocytosis, and autophagy.
